Pathway: Pantothenate and CoA biosynthesis - Klebsiella aerogenes KCTC 2190
KEGG pathway eae00770
Organism: Klebsiella aerogenes KCTC 2190 (Prokaryotes > Bacteria > Enterobacteria > Klebsiella)
The steps and any description are KEGG's general ones. This genome's genes are matched to them by orthology.
Class: Metabolism > Metabolism of cofactors and vitamins

Pantothenate biosynthesis, valine/L-aspartate => pantothenate (module M00119, complete in this genome)
Step 1: L-Valine <=> 3-Methyl-2-oxobutanoic acid. L-Valine + 2-Oxoglutarate <=> 3-Methyl-2-oxobutanoic acid + L-Glutamate (R01214, EC 2.6.1.42). Catalysed by branched-chain amino acid aminotransferase: EAE_07720.
Step 2: 3-Methyl-2-oxobutanoic acid => 2-Dehydropantoate. 5,10-Methylenetetrahydrofolate + 3-Methyl-2-oxobutanoic acid + H2O <=> Tetrahydrofolate + 2-Dehydropantoate (R01226, EC 2.1.2.11). Catalysed by 3-methyl-2-oxobutanoate hydroxymethyltransferase: panB (EAE_11495).
Step 3: 2-Dehydropantoate <=> (R)-Pantoate. (R)-Pantoate + NADP+ <=> 2-Dehydropantoate + NADPH + H+ (R02472, EC 1.1.1.169). Catalysed by 2-dehydropantoate 2-reductase: EAE_12600, EAE_16640.
Step 4: New starting compound: L-Aspartate => beta-Alanine. L-Aspartate <=> beta-Alanine + CO2 (R00489, EC 4.1.1.11). Catalysed by aspartate 1-decarboxylase: EAE_11485.
Step 5: (R)-Pantoate + beta-Alanine => Pantothenate. ATP + (R)-Pantoate + beta-Alanine <=> AMP + Diphosphate + Pantothenate (R02473, EC 6.3.2.1). Catalysed by pantoate--beta-alanine ligase: panC (EAE_11490).

Coenzyme A biosynthesis, pantothenate => CoA (module M00120, complete in this genome)
Step 1: Pantothenate => D-4'-Phosphopantothenate. ATP + Pantothenate <=> ADP + D-4'-Phosphopantothenate (R03018, EC 2.7.1.33). Catalysed by type I pantothenate kinase: EAE_08085.
Step 2: D-4'-Phosphopantothenate => (R)-4'-Phosphopantothenoyl-L-cysteine. CTP + D-4'-Phosphopantothenate + L-Cysteine <=> CMP + Diphosphate + (R)-4'-Phosphopantothenoyl-L-cysteine (R04231, EC 6.3.2.5). Catalysed by phosphopantothenoylcysteine decarboxylase / phosphopantothenate---cysteine ligase: EAE_06395.
Step 3: (R)-4'-Phosphopantothenoyl-L-cysteine => Pantetheine 4'-phosphate. (R)-4'-Phosphopantothenoyl-L-cysteine <=> Pantetheine 4'-phosphate + CO2 (R03269, EC 4.1.1.36). Catalysed by phosphopantothenoylcysteine decarboxylase / phosphopantothenate---cysteine ligase: EAE_06395.
Step 4: Pantetheine 4'-phosphate <=> Dephospho-CoA. ATP + Pantetheine 4'-phosphate <=> Diphosphate + Dephospho-CoA (R03035, EC 2.7.7.3). Catalysed by pantetheine-phosphate adenylyltransferase: coaD (EAE_06370).
Step 5: Dephospho-CoA => CoA. ATP + Dephospho-CoA <=> ADP + CoA (R00130, EC 2.7.1.24). Catalysed by dephospho-CoA kinase: coaE (EAE_11320).

Further reactions
- Pantetheine 4'-phosphate <=> Dephospho-CoA. Dephospho-CoA + H2O <=> Pantetheine 4'-phosphate + AMP (R03036, EC 3.6.1.9). Catalysed by nucleoside triphosphate diphosphatase: mazG (EAE_01960).
- CoA + Apo-[acyl-carrier protein] => Acyl-carrier protein + Adenosine 3',5'-bisphosphate. CoA + Apo-[acyl-carrier protein] <=> Adenosine 3',5'-bisphosphate + Acyl-carrier protein (R01625, EC 2.7.8.7, 2.7.8.-). Catalysed by holo-[acyl-carrier protein] synthase: acpS (EAE_00910), EAE_12620; 4'-phosphopantetheinyl transferase: EAE_05665.
- Acyl-carrier protein => Pantetheine 4'-phosphate + Apo-[acyl-carrier protein]. Acyl-carrier protein + H2O <=> Pantetheine 4'-phosphate + Apo-[acyl-carrier protein] (R01623, EC 3.1.4.14). Catalysed by acyl carrier protein phosphodiesterase: EAE_12485.
- Pyruvate => (S)-2-Acetolactate. (S)-2-Acetolactate + CO2 <=> 2 Pyruvate (R00226, EC 2.2.1.6). Catalysed by acetolactate synthase I/II/III large subunit: EAE_01745, EAE_02990, EAE_06890, EAE_07710, EAE_11200, EAE_17495; acetolactate synthase I/III small subunit: EAE_06885, ilvH (EAE_11205); acetolactate synthase II small subunit: ilvM (EAE_07715).
- (S)-2-Acetolactate => (R)-2,3-Dihydroxy-3-methylbutanoate. (R)-2,3-Dihydroxy-3-methylbutanoate + NADP+ <=> (S)-2-Acetolactate + NADPH + H+ (R04439, EC 1.1.1.86). Catalysed by ketol-acid reductoisomerase: EAE_07740.
- (R)-2,3-Dihydroxy-3-methylbutanoate => 3-Methyl-2-oxobutanoic acid. (R)-2,3-Dihydroxy-3-methylbutanoate <=> 3-Methyl-2-oxobutanoic acid + H2O (R04441, EC 4.2.1.9). Catalysed by dihydroxy-acid dehydratase: EAE_07725.
- 5,6-Dihydrouracil => 3-Ureidopropionate. 5,6-Dihydrouracil + H2O <=> 3-Ureidopropionate (R02269, EC 3.5.2.2). Catalysed by dihydropyrimidinase: EAE_17685.
- Pantetheine => Pantetheine 4'-phosphate. ATP + Pantetheine <=> ADP + Pantetheine 4'-phosphate (R02971, EC 2.7.1.33). Catalysed by type I pantothenate kinase: EAE_08085.
- N-((R)-Pantothenoyl)-L-cysteine => (R)-4'-Phosphopantothenoyl-L-cysteine. ATP + N-((R)-Pantothenoyl)-L-cysteine <=> ADP + (R)-4'-Phosphopantothenoyl-L-cysteine (R04391, EC 2.7.1.33). Catalysed by type I pantothenate kinase: EAE_08085.

Modules complete in this genome
- Valine/isoleucine biosynthesis, pyruvate => valine / 2-oxobutanoate => isoleucine (M00019)
- Pantothenate biosynthesis, valine/L-aspartate => pantothenate (M00119)
- Coenzyme A biosynthesis, pantothenate => CoA (M00120)
